Organism: Oryza sativa Kitaake
Source: MapMan bin assignment (PLAZA 5.0)

Genes assigned to this bin (4):
OsKitaake03g341200, OsKitaake09g041700, OsKitaake01g290300, OsKitaake07g006100

MapMan bin: Solute transport > channels > VIC superfamily > voltage-gated potassium cation channel (TPK/KCO)
Identifier: 24.3.2.3
Parent bin: Solute transport > channels > VIC superfamily
